Glycosaminoglycan biosynthesis - chondroitin sulfate / dermatan sulfate - Misgurnus anguillicaudatus (oriental weatherfish)
KEGG pathway manu00532
Organism: Misgurnus anguillicaudatus (oriental weatherfish) (Eukaryotes > Animals > Fishes > Cypriniformes)
Derived from the reference map by orthology, which does not show that the pathway is active here.
Class: Metabolism > Glycan biosynthesis and metabolism

Glycosaminoglycans (GAGs) are linear polysaccharide chains consisting of repeating disaccharide units and form proteglycans by covalently attaching to their core proteins. Chondroitin sulfate (CS) is a glycosaminoglycan with the disaccharide unit of beta-D-galactosamine (GalNAc) and beta-D-glucuronic acid (GlcA), and often modified with ester-linked sulfate at certain positions. Dermatan sulfate (DS) is a modified form of CS, in which a portion of D-glucuronate residues is epimerized to L-iduronates (IdoA). CS and DS are linked to serine residues in core proteins via a linkage tetrasaccharide formed by the transfer of xylose and three more residues. The assembly process of CS is initiated by transferring GalNAc residue to the linkage tetrasaccharide. The polymerization is catalyzed by bifunctional enzymes (chondroitin synthases) possessing both beta 1,3 glucuronosyltransferase and beta 1,4 N-acetylgalactosaminyltransferase activities. Chondroitin polymerization also requires the action of the chondroitin polymerizing factor. There are various O-sulfation patterns in CS and DS, where 4-O sulfation and 6-O sulfation of GalNAc and 2-O-sulfation of the uronic acids (GlcA / IdoA) are mainly found.

Glycosaminoglycan biosynthesis, linkage tetrasaccharide (module M00057, complete in this genome)
(1) [Protein]-L-serine => (Xyl)1 (Ser)1. UDP-D-xylose + [Protein]-L-serine <=> UDP + G00154 (R05925, EC 2.4.2.26). Catalysed by protein xylosyltransferase: xylt2 (129428554), xylt1 (129436209).
(2) (Xyl)1 (Ser)1 => (Gal)1 (Xyl)1 (Ser)1. UDP-D-galactose + G00154 <=> UDP + G00155 (R05926, EC 2.4.1.133). Catalysed by xylosylprotein 4-beta-galactosyltransferase: b4galt7 (129422558).
(3) (Gal)1 (Xyl)1 (Ser)1 => (Gal)2 (Xyl)1 (Ser)1. UDP-D-galactose + G00155 <=> UDP + G00156 (R05927, EC 2.4.1.134). Catalysed by galactosylxylosylprotein 3-beta-galactosyltransferase: b3galt6 (129427941).
(4) (Gal)2 (Xyl)1 (Ser)1 => (Gal)2 (GlcA)1 (Xyl)1 (Ser)1. UDP-D-glucuronate + G00156 <=> UDP + G00157 (R05928, EC 2.4.1.135). Catalysed by galactosylgalactosylxylosylprotein 3-beta-glucuronosyltransferase 3: b3gat3 (129440780).

Glycosaminoglycan biosynthesis, chondroitin sulfate backbone (module M00058, complete in this genome)
(1) (Gal)2 (GlcA)1 (Xyl)1 (Ser)1 => (Gal)2 (GalNAc)1 (GlcA)1 (Xyl)1 (Ser)1. UDP-N-acetyl-D-galactosamine + G00157 <=> UDP + G00158 (R05929, EC 2.4.1.174). Catalysed by chondroitin sulfate N-acetylgalactosaminyltransferase 1/2: csgalnact1b (129413835), csgalnact2 (129416317), csgalnact1a (129447248).
(2) (Gal)2 (GalNAc)1 (GlcA)1 (Xyl)1 (Ser)1 => (Gal)2 (GalNAc)1 (GlcA)2 (Xyl)1 (Ser)1. UDP-D-glucuronate + G00158 <=> UDP + G00159 (R05931, EC 2.4.1.226). Catalysed by chondroitin polymerizing factor: chpfb (129450310), chpfa (129451845); chondroitin polymerizing factor 2: chpf2 (129446439); chondroitin sulfate synthase: chsy1 (129430609).
(3) (Gal)2 (GalNAc)1 (GlcA)2 (Xyl)1 (Ser)1 => (Gal)2 (GalNAc)2 (GlcA)2 (Xyl)1 (Ser)1. UDP-N-acetyl-D-galactosamine + G00159 <=> UDP + G00160 (R05932, EC 2.4.1.175). Catalysed by chondroitin polymerizing factor: chpfb, chpfa; chondroitin sulfate synthase: chsy1.

Further reactions
  Chondroitin <=> Dermatan (R04104, EC 5.1.3.19). Catalysed by chondroitin-glucuronate 5-epimerase: dselb (129426556), dsela (129442199), dse (141350424).

Other genes on the map
  chst13 (129430613): carbohydrate sulfotransferase 11 [K01017; EC 2.8.2.5]
  chst11 (129432351): carbohydrate sulfotransferase 11 isoform X1 [K01017; EC 2.8.2.5]
  chst3a (129416498): carbohydrate sulfotransferase 3a [K01020; EC 2.8.2.17]
  chst3b (129420949): carbohydrate sulfotransferase 3b isoform X1 [K01020; EC 2.8.2.17]
  129417541: uronyl 2-sulfotransferase [K03193; EC 2.8.2.-]
  usta (129429649): uronyl 2-sulfotransferase a isoform X1 [K03193; EC 2.8.2.-]
  chst12a (129432494): carbohydrate sulfotransferase 12 [K04742; EC 2.8.2.5]
  129444882: carbohydrate sulfotransferase 12 [K04742; EC 2.8.2.5]
  chst7 (129450393): carbohydrate sulfotransferase 7 [K04743; EC 2.8.2.17]
  chst14 (129429333): carbohydrate sulfotransferase 14 [K08105; EC 2.8.2.35]
  chst15a (129416928): carbohydrate sulfotransferase 15 [K08106; EC 2.8.2.33]

Modules complete in this genome
  Glycosaminoglycan biosynthesis, linkage tetrasaccharide (M00057)
  Glycosaminoglycan biosynthesis, chondroitin sulfate backbone (M00058)
